# Homologous recombination - Spirosoma endbachense
KEGG pathway senf03440
Organism: Spirosoma endbachense (Prokaryotes > Bacteria > Bacteroidota > Spirosoma)
Projected from a reference pathway through KEGG orthologs, so not all of it need apply to this organism.
Class: Genetic Information Processing > Replication and repair

Homologous recombination (HR) is essential for the accurate repair of DNA double-strand breaks (DSBs), potentially lethal lesions. HR takes place in the late S-G2 phase of the cell cycle and involves the generation of a single-stranded region of DNA, followed by strand invasion, formation of a Holliday junction, DNA synthesis using the intact strand as a template, branch migration and resolution. It is investigated that RecA/Rad51 family proteins play a central role. The breast cancer susceptibility protein Brca2 and the RecQ helicase BLM (Bloom syndrome mutated) are tumor suppressors that maintain genome integrity, at least in part, through HR.

Genes:
* recJ (GJR95_03260): single-stranded-DNA-specific exonuclease RecJ [K07462; EC 3.1.-.-]
* ssb (GJR95_09100): single-stranded DNA-binding protein [K03111]
* ssb (GJR95_24475): single-stranded DNA-binding protein [K03111]
* recF (GJR95_10760): DNA replication and repair protein RecF [K03629]
* recO (GJR95_15635): DNA repair protein RecO [K03584]
* recR (GJR95_01255): recombination protein RecR [K06187]
* recA (GJR95_09035): recombinase RecA [K03553]
* polA (GJR95_39205): DNA polymerase I [K02335; EC 2.7.7.7]
* ruvA (GJR95_29180): Holliday junction branch migration protein RuvA [K03550]
* ruvB (GJR95_28475): Holliday junction branch migration DNA helicase RuvB [K03551; EC 5.6.2.4]
* ruvC (GJR95_17580): crossover junction endodeoxyribonuclease RuvC [K01159; EC 3.1.21.10]
* recG (GJR95_06610): ATP-dependent DNA helicase RecG [K03655; EC 5.6.2.4]
* GJR95_36860: transcriptional regulator [K03655; EC 5.6.2.4]
* dnaE (GJR95_23390): DNA polymerase III subunit alpha [K02337; EC 2.7.7.7]
* dnaE (GJR95_39220): DNA polymerase III subunit alpha [K02337; EC 2.7.7.7]
* dnaN (GJR95_04005): DNA polymerase III subunit beta [K02338; EC 2.7.7.7]
* GJR95_19335: DNA polymerase III subunit gamma/tau [K02343; EC 2.7.7.7]
* holA (GJR95_01925): DNA polymerase III subunit delta [K02340; EC 2.7.7.7]
* GJR95_29795: DNA polymerase III subunit delta [K02341; EC 2.7.7.7]
* GJR95_08275: 3'-5' exonuclease [K02342; EC 2.7.7.7]
* GJR95_25340: 3'-5' exonuclease [K02342; EC 2.7.7.7]
* GJR95_30100: 3'-5' exonuclease [K02342; EC 2.7.7.7]
* priA (GJR95_06045): primosomal protein N' [K04066; EC 5.6.2.4]
